Pentose and glucuronate interconversions in Streptococcus oriscaviae
Subsystem of 2781599.3 (emmamglass/ProbioticsAndWomensHealth), a genome-scale metabolic model of Streptococcus oriscaviae. It holds 8 reactions and 8 genes.
The model file names no subsystems; reactions are grouped by the subsystem or pathway that their identifiers have in BiGG, VMH, KEGG or MetaCyc, so a group may be only a fragment of its pathway.
The model names genes by KEGG entries, such as ssk:SSUD12_2015. These are probably homologs, not this organism's own genes.

1. GALU, EC 2.7.7.9
   UTP + Glucose-1-phosphate <=> UDP-glucose + PPi  (cytosol)
   Genes: ssk:SSUD12_2015

2. 3-dehydro-L-gulonate-6-phosphate carboxy-lyase, EC 4.1.1.85
   3-keto-L-gulonate-6-phosphate + H+ => L-Xylulose 5-phosphate + CO2  (cytosol)
   Genes: ssk:SSUD12_2032

3. Ribulose Phosphate 3 Epimerase, EC 5.-.-.-, 5.1.3.1, 5.1.3.22
   L-ribulose-5-phosphate <=> L-Xylulose 5-phosphate  (cytosol)
   Genes: ssk:SSUD12_2031

4. 2-Dehydro-3-deoxy-D-gluconate:NAD+ 5-oxidoreductase, EC 1.1.1.125, 1.1.1.127
   2-keto-3-deoxygluconate + NAD <=> 2,5-Diketo-3-deoxy-D-gluconate + NADH + H+  (cytosol)
   Genes: cate:C2869_03890

5. D-xylose:NADP+ 1-oxidoreductase, EC 1.1.1.179
   beta-D-Xylose + NADP <=> D-Xylonolactone + NADPH + H+  (cytosol)
   Genes: pkb:B4V02_20495

6. L-ribulose-5-phosphate 4-epimerase, EC 5.1.3.4
   L-ribulose-5-phosphate <=> D-Xylulose5-phosphate  (cytosol)
   Genes: ssk:SSUD12_2030

7. Atp:L-Xylulose 1-Phosphotransferase, EC 2.7.1.5
   L-Lyxulose + ATP <=> ADP + H+ + L-Xylulose 1-phosphate  (cytosol)
   Genes: scf:Spaf_1784

8. L-Xylulose 1-Phosphate Glycolaldehyde-Lyase (Glycerone-Phosphate-Forming), EC 4.1.2.19
   L-Xylulose 1-phosphate <=> Glycerone-phosphate + Glycolaldehyde  (cytosol)
   Genes: scp:HMPREF0833_10563